RNA processing > pre-mRNA splicing > U2-type-intron-specific major spliceosome > U1 small nuclear ribonucleoprotein particle (snRNP) > pre-mRNA splicing regulator (DDX5)
Glycine max, MapMan bin assignment (PLAZA 5.0)

Identifier: 16.2.1.1.4
Parent bin: RNA processing > pre-mRNA splicing > U2-type-intron-specific major spliceosome > U1 small nuclear ribonucleoprotein particle (snRNP)

Genes assigned to this bin (4):
- LOC100777610 (DEAD-box ATP-dependent RNA helicase 30)
- LOC100781619 (DEAD-box ATP-dependent RNA helicase 20)
- LOC100790464 (DEAD-box ATP-dependent RNA helicase 20)
- LOC100817092 (DEAD-box ATP-dependent RNA helicase 30)
